MapMan bin: Protein biosynthesis > ribosome biogenesis > small ribosomal subunit (SSU) > SSU proteome > component RPS25
Species: Ananas comosus
Database: MapMan bin assignment (PLAZA 5.0)
Identifier: 17.1.3.1.26
Parent bin: Protein biosynthesis > ribosome biogenesis > small ribosomal subunit (SSU) > SSU proteome

Genes assigned to this bin (3):
- Aco016731
- Aco007809
- Aco021583
